A KEGG organism pathway
Organism: Parabacteroides goldsteinii (Prokaryotes > Bacteria > Bacteroidota > Parabacteroides)
The steps and any description are KEGG's general ones. This genome's genes are matched to them by orthology.

Reaction sequence 1
1) Pyruvate => (S)-2-Acetolactate. (S)-2-Acetolactate + CO2 <=> 2 Pyruvate (R00226, EC 2.2.1.6). Catalysed by acetolactate synthase I/II/III large subunit: ilvB (K6V26_16410); acetolactate synthase I/III small subunit: ilvN (K6V26_16405).
2) (S)-2-Acetolactate <=> 3-Hydroxy-3-methyl-2-oxobutanoic acid (R05071, EC 1.1.1.86). Catalysed by ketol-acid reductoisomerase: ilvC (K6V26_16395).
3) 3-Hydroxy-3-methyl-2-oxobutanoic acid <=> (R)-2,3-Dihydroxy-3-methylbutanoate. (R)-2,3-Dihydroxy-3-methylbutanoate + NADP+ <=> 3-Hydroxy-3-methyl-2-oxobutanoic acid + NADPH + H+ (R04440, EC 1.1.1.86). Catalysed by ketol-acid reductoisomerase: ilvC.
* Alternative to steps 2-3: (S)-2-Acetolactate => (R)-2,3-Dihydroxy-3-methylbutanoate. (R)-2,3-Dihydroxy-3-methylbutanoate + NADP+ <=> (S)-2-Acetolactate + NADPH + H+ (R04439, EC 1.1.1.86). Catalysed by ketol-acid reductoisomerase: ilvC.
4) (R)-2,3-Dihydroxy-3-methylbutanoate => 3-Methyl-2-oxobutanoic acid. (R)-2,3-Dihydroxy-3-methylbutanoate <=> 3-Methyl-2-oxobutanoic acid + H2O (R04441, EC 4.2.1.9). Catalysed by dihydroxy-acid dehydratase: K6V26_05505, ilvD (K6V26_16415).
5) 3-Methyl-2-oxobutanoic acid => L-Valine. L-Valine + 2-Oxoglutarate <=> 3-Methyl-2-oxobutanoic acid + L-Glutamate (R01214, EC 2.6.1.42). Catalysed by branched-chain amino acid aminotransferase: K6V26_12685.
6) New starting compound: 2-Oxobutanoate => (S)-2-Aceto-2-hydroxybutanoate. Pyruvate + 2-Oxobutanoate <=> (S)-2-Aceto-2-hydroxybutanoate + CO2 (R08648, EC 2.2.1.6). Catalysed by acetolactate synthase I/II/III large subunit: ilvB; acetolactate synthase I/III small subunit: ilvN.
7) (S)-2-Aceto-2-hydroxybutanoate <=> (R)-3-Hydroxy-3-methyl-2-oxopentanoate (R05069, EC 1.1.1.86). Catalysed by ketol-acid reductoisomerase: ilvC.
8) (R)-3-Hydroxy-3-methyl-2-oxopentanoate <=> (R)-2,3-Dihydroxy-3-methylpentanoate. (R)-2,3-Dihydroxy-3-methylpentanoate + NADP+ <=> (R)-3-Hydroxy-3-methyl-2-oxopentanoate + NADPH + H+ (R05068, EC 1.1.1.86). Catalysed by ketol-acid reductoisomerase: ilvC.
9) (R)-2,3-Dihydroxy-3-methylpentanoate => (S)-3-Methyl-2-oxopentanoic acid. (R)-2,3-Dihydroxy-3-methylpentanoate <=> (S)-3-Methyl-2-oxopentanoic acid + H2O (R05070, EC 4.2.1.9). Catalysed by dihydroxy-acid dehydratase: K6V26_05505, ilvD.
10) (S)-3-Methyl-2-oxopentanoic acid => L-Isoleucine. L-Isoleucine + 2-Oxoglutarate <=> (S)-3-Methyl-2-oxopentanoic acid + L-Glutamate (R02199, EC 2.6.1.42). Catalysed by branched-chain amino acid aminotransferase: K6V26_12685.

Reaction sequence 2
1) Pyruvate => (R)-2-Methylmalate. Acetyl-CoA + Pyruvate + H2O <=> (R)-2-Methylmalate + CoA (R07399, EC 2.3.3.21). Catalysed by (R)-citramalate synthase: K6V26_16350.
2) (R)-2-Methylmalate => 2-Methylmaleate. (R)-2-Methylmalate <=> 2-Methylmaleate + H2O (R03896, EC 4.2.1.35). Catalysed by 3-isopropylmalate/(R)-2-methylmalate dehydratase large subunit: leuC (K6V26_16360); 3-isopropylmalate/(R)-2-methylmalate dehydratase small subunit: leuD (K6V26_16355).
3) 2-Methylmaleate => D-erythro-3-Methylmalate. 2-Methylmaleate + H2O <=> D-erythro-3-Methylmalate (R03898, EC 4.2.1.35). Catalysed by 3-isopropylmalate/(R)-2-methylmalate dehydratase large subunit: leuC; 3-isopropylmalate/(R)-2-methylmalate dehydratase small subunit: leuD.
4) D-erythro-3-Methylmalate => 2-Oxobutanoate. 2-Oxobutanoate + CO2 + NADH + H+ <=> D-erythro-3-Methylmalate + NAD+ (R00994, EC 1.1.1.85). Catalysed by 3-isopropylmalate dehydrogenase: leuB (K6V26_16340).

Reaction sequence 3
1) 3-Methyl-2-oxobutanoic acid + Acetyl-CoA => alpha-Isopropylmalate. alpha-Isopropylmalate + CoA <=> Acetyl-CoA + 3-Methyl-2-oxobutanoic acid + H2O (R01213, EC 2.3.3.13). Catalysed by 2-isopropylmalate synthase: K6V26_16365.
2) alpha-Isopropylmalate <=> (2R,3S)-3-Isopropylmalate. alpha-Isopropylmalate <=> 2-Isopropylmaleate + H2O (R03968, EC 4.2.1.33). Catalysed by 3-isopropylmalate/(R)-2-methylmalate dehydratase large subunit: leuC; 3-isopropylmalate/(R)-2-methylmalate dehydratase small subunit: leuD. Then: (2R,3S)-3-Isopropylmalate <=> 2-Isopropylmaleate + H2O (R04001, EC 4.2.1.33). Catalysed by 3-isopropylmalate/(R)-2-methylmalate dehydratase large subunit: leuC; 3-isopropylmalate/(R)-2-methylmalate dehydratase small subunit: leuD.
3) (2R,3S)-3-Isopropylmalate => 4-Methyl-2-oxopentanoate. (2R,3S)-3-Isopropylmalate + NAD+ <=> (2S)-2-Isopropyl-3-oxosuccinate + NADH + H+ (R04426, EC 1.1.1.85). Catalysed by 3-isopropylmalate dehydrogenase: leuB. Then: 4-Methyl-2-oxopentanoate + CO2 <=> (2S)-2-Isopropyl-3-oxosuccinate (R01652). Non-enzymatic.

Further reactions
* L-Threonine => 2-Oxobutanoate. L-Threonine <=> 2-Oxobutanoate + Ammonia (R00996, EC 4.3.1.19). Catalysed by threonine dehydratase: ilvA (K6V26_23435).
* L-Leucine <=> 4-Methyl-2-oxopentanoate. L-Leucine + 2-Oxoglutarate <=> 4-Methyl-2-oxopentanoate + L-Glutamate (R01090, EC 2.6.1.42). Catalysed by branched-chain amino acid aminotransferase: K6V26_12685.

The pathway described above: Valine, leucine and isoleucine biosynthesis - Parabacteroides goldsteinii
KEGG pathway pgol00290
Class: Metabolism > Amino acid metabolism

Modules complete in this genome
* Valine/isoleucine biosynthesis, pyruvate => valine / 2-oxobutanoate => isoleucine (M00019)
* Isoleucine biosynthesis, pyruvate => 2-oxobutanoate (M00535)
* Isoleucine biosynthesis, threonine => 2-oxobutanoate => isoleucine (M00570)
* Leucine biosynthesis, 2-oxoisovalerate => 2-oxoisocaproate (M00432)
